A KEGG organism pathway
Organism: Pseudoalteromonas tunicata (Prokaryotes > Bacteria > other Gammaproteobacteria > Pseudoalteromonas)
Derived from the reference map by orthology, which does not show that the pathway is active here.

## Reaction sequence 1
(1) Acetyl-CoA + Oxaloacetate <=> Citrate. Citrate + CoA <=> Acetyl-CoA + H2O + Oxaloacetate (R00351, EC 2.3.3.1). Catalysed by citrate synthase: gltA (PTUN_a1998).
(2) Citrate <=> Isocitrate. Citrate <=> cis-Aconitate + H2O (R01325, EC 4.2.1.3). Catalysed by aconitate hydratase 2 / 2-methylisocitrate dehydratase: acnB (PTUN_a0323). Then: Isocitrate <=> cis-Aconitate + H2O (R01900, EC 4.2.1.3). Catalysed by aconitate hydratase 2 / 2-methylisocitrate dehydratase: acnB. Alternatively: Citrate <=> Isocitrate (R01324, EC 4.2.1.3). Catalysed by aconitate hydratase 2 / 2-methylisocitrate dehydratase: acnB.
(3) Isocitrate => 2-Oxoglutarate. Isocitrate + NADP+ <=> Oxalosuccinate + NADPH + H+ (R01899, EC 1.1.1.42). Catalysed by isocitrate dehydrogenase: icd (PTUN_a2547), icd (PTUN_a1928). Then: Oxalosuccinate <=> 2-Oxoglutarate + CO2 (R00268, EC 1.1.1.42). Catalysed by isocitrate dehydrogenase: icd. Alternatively: Isocitrate + NADP+ <=> 2-Oxoglutarate + CO2 + NADPH + H+ (R00267, EC 1.1.1.42). Catalysed by isocitrate dehydrogenase: icd. Alternatively: Isocitrate + NAD+ <=> 2-Oxoglutarate + CO2 + NADH + H+ (R00709, EC 1.1.1.41). Catalysed by isocitrate dehydrogenase (NAD+): PTUN_b0815.
(4) 2-Oxoglutarate + Enzyme N6-(lipoyl)lysine => [Dihydrolipoyllysine-residue succinyltransferase] S-succinyldihydrolipoyllysine. 2-Oxoglutarate + Thiamin diphosphate <=> 3-Carboxy-1-hydroxypropyl-ThPP + CO2 (R00621, EC 1.2.4.2). Catalysed by 2-oxoglutarate dehydrogenase E1 component: sucA (PTUN_a2003). Then: 3-Carboxy-1-hydroxypropyl-ThPP + Enzyme N6-(lipoyl)lysine <=> [Dihydrolipoyllysine-residue succinyltransferase] S-succinyldihydrolipoyllysine + Thiamin diphosphate (R03316, EC 1.2.4.2). Catalysed by 2-oxoglutarate dehydrogenase E1 component: sucA. Alternatively: 2-Oxoglutarate + Enzyme N6-(lipoyl)lysine <=> [Dihydrolipoyllysine-residue succinyltransferase] S-succinyldihydrolipoyllysine + CO2 (R01700, EC 1.2.4.2). Catalysed by 2-oxoglutarate dehydrogenase E1 component: sucA.
(5) [Dihydrolipoyllysine-residue succinyltransferase] S-succinyldihydrolipoyllysine <=> Succinyl-CoA + Enzyme N6-(dihydrolipoyl)lysine. Succinyl-CoA + Enzyme N6-(dihydrolipoyl)lysine <=> CoA + [Dihydrolipoyllysine-residue succinyltransferase] S-succinyldihydrolipoyllysine (R02570, EC 2.3.1.61). Catalysed by 2-oxoglutarate dehydrogenase E2 component (dihydrolipoamide succinyltransferase): sucB (PTUN_a2004).
(6) Enzyme N6-(dihydrolipoyl)lysine <=> Enzyme N6-(lipoyl)lysine. Enzyme N6-(dihydrolipoyl)lysine + NAD+ <=> Enzyme N6-(lipoyl)lysine + NADH + H+ (R07618, EC 1.8.1.4). Catalysed by dihydrolipoyl dehydrogenase: pdhD (PTUN_a0847).
(7) Succinyl-CoA <=> Succinate. ATP + Succinate + CoA <=> ADP + Orthophosphate + Succinyl-CoA (R00405, EC 6.2.1.5). Catalysed by succinyl-CoA synthetase alpha subunit: sucD (PTUN_a2006); succinyl-CoA synthetase beta subunit: sucC (PTUN_a2005).
(8) Succinate <=> Fumarate. Quinone + Succinate <=> Hydroquinone + Fumarate (R02164, EC 1.3.5.1). Catalysed by succinate dehydrogenase flavoprotein subunit: sdhA (PTUN_a2001); succinate dehydrogenase iron-sulfur subunit: sdhB (PTUN_a2002); succinate dehydrogenase cytochrome b subunit: sdhC (PTUN_a1999); succinate dehydrogenase membrane anchor subunit: sdhD (PTUN_a2000).
(9) Fumarate <=> (S)-Malate. (S)-Malate <=> Fumarate + H2O (R01082, EC 4.2.1.2). Catalysed by fumarate hydratase, class I: fumA (PTUN_a1720).
(10) (S)-Malate <=> Oxaloacetate. (S)-Malate + NAD+ <=> Oxaloacetate + NADH + H+ (R00342, EC 1.1.1.37). Catalysed by malate dehydrogenase: mdh (PTUN_a0856).

## Reaction sequence 2
(1) Pyruvate + Thiamin diphosphate => 2-(alpha-Hydroxyethyl)thiamine diphosphate. Pyruvate + Thiamin diphosphate <=> 2-(alpha-Hydroxyethyl)thiamine diphosphate + CO2 (R00014, EC 1.2.4.1). Catalysed by pyruvate dehydrogenase E1 component: aceE (PTUN_a0845).
(2) 2-(alpha-Hydroxyethyl)thiamine diphosphate + Enzyme N6-(lipoyl)lysine <=> [Dihydrolipoyllysine-residue acetyltransferase] S-acetyldihydrolipoyllysine + Thiamin diphosphate (R03270, EC 1.2.4.1). Catalysed by pyruvate dehydrogenase E1 component: aceE.
(3) [Dihydrolipoyllysine-residue acetyltransferase] S-acetyldihydrolipoyllysine <=> Acetyl-CoA + Enzyme N6-(dihydrolipoyl)lysine. Acetyl-CoA + Enzyme N6-(dihydrolipoyl)lysine <=> CoA + [Dihydrolipoyllysine-residue acetyltransferase] S-acetyldihydrolipoyllysine (R02569, EC 2.3.1.12). Catalysed by pyruvate dehydrogenase E2 component (dihydrolipoyllysine-residue acetyltransferase): pdhC (PTUN_a0846).
- Alternative to steps 1-3: Pyruvate => Acetyl-CoA. Pyruvate + CoA + NAD+ <=> Acetyl-CoA + CO2 + NADH + H+ (R00209, EC 1.2.1.104). Catalysed by pyruvate dehydrogenase E1 component: aceE; dihydrolipoyl dehydrogenase: pdhD; pyruvate dehydrogenase E2 component (dihydrolipoyllysine-residue acetyltransferase): pdhC.
(4) Enzyme N6-(dihydrolipoyl)lysine <=> Enzyme N6-(lipoyl)lysine. Reaction R07618 (pdhD), as in step 6 of reaction sequence 1.

## Further reactions
- Oxaloacetate => Phosphoenolpyruvate. ATP + Oxaloacetate <=> ADP + Phosphoenolpyruvate + CO2 (R00341, EC 4.1.1.49). Catalysed by phosphoenolpyruvate carboxykinase (ATP): pckA (PTUN_a3813).

Name of this pathway: Citrate cycle (TCA cycle) - Pseudoalteromonas tunicata
KEGG pathway ptu00020
Class: Metabolism > Carbohydrate metabolism

## Modules complete in this genome
- Citrate cycle, first carbon oxidation, oxaloacetate => 2-oxoglutarate (M00010)
- Citrate cycle, second carbon oxidation, 2-oxoglutarate => oxaloacetate (M00011)
- Gluconeogenesis, oxaloacetate => fructose-6P (M00003)
- Citrate cycle (TCA cycle, Krebs cycle) (M00009)
- Pyruvate oxidation, pyruvate => acetyl-CoA (M00307)
- Methylcitrate cycle (M00982)
